Methane metabolism - Streptomyces actuosus
KEGG pathway sact00680
Organism: Streptomyces actuosus (Prokaryotes > Bacteria > Actinomycetota > Streptomyces)
Derived from the reference map by orthology, which does not show that the pathway is active here.
Only part of this genome's gene assignments is listed here.
Class: Metabolism > Energy metabolism

Serine biosynthesis, glycerate-3P => serine (module M00020, complete in this genome):
1. 3-Phospho-D-glycerate => 3-Phosphonooxypyruvate. 3-Phospho-D-glycerate + NAD+ <=> 3-Phosphonooxypyruvate + NADH + H+ (R01513, EC 1.1.1.95). Catalysed by D-3-phosphoglycerate dehydrogenase / 2-oxoglutarate reductase: DMT42_27470.
2. 3-Phosphonooxypyruvate => O-Phospho-L-serine. O-Phospho-L-serine + 2-Oxoglutarate <=> 3-Phosphonooxypyruvate + L-Glutamate (R04173, EC 2.6.1.52). Catalysed by phosphoserine aminotransferase: serC (DMT42_17395).
3. O-Phospho-L-serine => L-Serine. O-Phospho-L-serine + H2O <=> L-Serine + Orthophosphate (R00582, EC 3.1.3.3). Catalysed by phosphoserine phosphatase: serB (DMT42_08215), DMT42_37275.

Formaldehyde assimilation, ribulose monophosphate pathway (module M00345, partly present):
1. D-Ribulose 5-phosphate + Formaldehyde => D-arabino-Hex-3-ulose 6-phosphate. Reaction R05338.
2. D-arabino-Hex-3-ulose 6-phosphate => D-Fructose 6-phosphate. Reaction R05339.
3. D-Fructose 6-phosphate => D-Fructose 1,6-bisphosphate. ATP + D-Fructose 6-phosphate <=> ADP + D-Fructose 1,6-bisphosphate (R00756, EC 2.7.1.11). Catalysed by ATP-dependent phosphofructokinase / diphosphate-dependent phosphofructokinase: DMT42_05095, DMT42_10610, DMT42_26910.
4. D-Fructose 1,6-bisphosphate <=> D-Glyceraldehyde 3-phosphate. D-Fructose 1,6-bisphosphate <=> Glycerone phosphate + D-Glyceraldehyde 3-phosphate (R01068, EC 4.1.2.13). Catalysed by fructose-bisphosphate aldolase, class II: DMT42_04100, DMT42_20890.

Further reactions:
- Glycine => L-Serine. 5,10-Methylenetetrahydrofolate + Glycine + H2O <=> Tetrahydrofolate + L-Serine (R00945, EC 2.1.2.1). Catalysed by glycine hydroxymethyltransferase: DMT42_24050, DMT42_26605, DMT42_27225.
- 2-Phospho-D-glycerate <=> Phosphoenolpyruvate. 2-Phospho-D-glycerate <=> Phosphoenolpyruvate + H2O (R00658, EC 4.2.1.11). Catalysed by enolase 1/2/3: DMT42_16265.
- Phosphoenolpyruvate => Oxaloacetate. Orthophosphate + Oxaloacetate <=> H2O + Phosphoenolpyruvate + CO2 (R00345, EC 4.1.1.31). Catalysed by phosphoenolpyruvate carboxylase: DMT42_16505.
- Oxaloacetate => (S)-Malate. (S)-Malate + NAD+ <=> Oxaloacetate + NADH + H+ (R00342, EC 1.1.1.37). Catalysed by malate dehydrogenase: DMT42_23940.
- Acetate <=> Acetyl phosphate. ATP + Acetate <=> ADP + Acetyl phosphate (R00315, EC 2.7.2.1). Catalysed by acetate kinase: DMT42_26900.
- Acetyl phosphate <=> Acetyl-CoA. Acetyl-CoA + Orthophosphate <=> CoA + Acetyl phosphate (R00230, EC 2.3.1.8). Catalysed by phosphate acetyltransferase: DMT42_26905.
- Acetate <=> Acetyl-CoA. ATP + Acetate + CoA <=> AMP + Diphosphate + Acetyl-CoA (R00235, EC 6.2.1.1). Catalysed by acetyl-CoA synthetase: acs (DMT42_21485), DMT42_30560.
- 5-Amino-6-(1-D-ribitylamino)uracil => 5-Amino-5-(4-hydroxybenzyl)-6-(D-ribitylimino)-5,6-dihydrouracil. 5-Amino-6-(1-D-ribitylamino)uracil + L-Tyrosine + S-Adenosyl-L-methionine <=> 5-Amino-5-(4-hydroxybenzyl)-6-(D-ribitylimino)-5,6-dihydrouracil + Iminoglycine + L-Methionine + 5'-Deoxyadenosine (R12161, EC 2.5.1.147). Catalysed by FO synthase: fbiC (DMT42_17110).
- 5-Amino-5-(4-hydroxybenzyl)-6-(D-ribitylimino)-5,6-dihydrouracil => 7,8-Didemethyl-8-hydroxy-5-deazariboflavin. 5-Amino-5-(4-hydroxybenzyl)-6-(D-ribitylimino)-5,6-dihydrouracil + S-Adenosyl-L-methionine <=> 7,8-Didemethyl-8-hydroxy-5-deazariboflavin + Ammonia + L-Methionine + 5'-Deoxyadenosine (R12162, EC 4.3.1.32). Catalysed by FO synthase: fbiC.
- (2S)-Lactyl-2-diphospho-5'-guanosine + 7,8-Didemethyl-8-hydroxy-5-deazariboflavin => Coenzyme F420-0. 7,8-Didemethyl-8-hydroxy-5-deazariboflavin + (2S)-Lactyl-2-diphospho-5'-guanosine <=> Coenzyme F420-0 + GMP (R09398, EC 2.7.8.28). Catalysed by LPPG:FO 2-phospho-L-lactate transferase: DMT42_15900.
- Coenzyme F420-0 => Coenzyme F420-1. Coenzyme F420-0 + GTP + L-Glutamate <=> Coenzyme F420-1 + GDP + Orthophosphate (R09399, EC 6.3.2.31). Catalysed by dehydro coenzyme F420 reductase / coenzyme F420-0:L-glutamate ligase / coenzyme F420-1:gamma-L-glutamate ligase: DMT42_15905.
- Coenzyme F420-1 => Coenzyme F420. Coenzyme F420-1 + GTP + L-Glutamate <=> Coenzyme F420 + GDP + Orthophosphate (R09400, EC 6.3.2.34). Catalysed by dehydro coenzyme F420 reductase / coenzyme F420-0:L-glutamate ligase / coenzyme F420-1:gamma-L-glutamate ligase: DMT42_15905.
- (2R)-3-Sulfolactate => 3-Sulfopyruvate. (2R)-3-Sulfolactate + NAD+ <=> 3-Sulfopyruvate + NADH + H+ (R07136, EC 1.1.1.37). Catalysed by malate dehydrogenase: DMT42_23940.
- D-Fructose 1,6-bisphosphate => D-Fructose 6-phosphate. D-Fructose 1,6-bisphosphate + H2O <=> D-Fructose 6-phosphate + Orthophosphate (R00762, EC 3.1.3.11). Catalysed by fructose-1,6-bisphosphatase II: glpX (DMT42_25085).
- L-Serine => 5,10-Methylenetetrahydromethanopterin. L-Serine + 5,6,7,8-Tetrahydromethanopterin <=> 5,10-Methylenetetrahydromethanopterin + Glycine + H2O (R09099, EC 2.1.2.1). Catalysed by glycine hydroxymethyltransferase: DMT42_24050, DMT42_26605, DMT42_27225.
- 2-Phospho-D-glycerate <=> 3-Phospho-D-glycerate (R01518, EC 5.4.2.11). Catalysed by 2,3-bisphosphoglycerate-dependent phosphoglycerate mutase: DMT42_17980.
- Enolpyruvoyl-2-diphospho-5'-guanosine + 7,8-Didemethyl-8-hydroxy-5-deazariboflavin => Dehydro coenzyme F420-0. Enolpyruvoyl-2-diphospho-5'-guanosine + 7,8-Didemethyl-8-hydroxy-5-deazariboflavin <=> GMP + Dehydro coenzyme F420-0 (R12648, EC 2.7.8.28). Catalysed by LPPG:FO 2-phospho-L-lactate transferase: DMT42_15900.
- Dehydro coenzyme F420-0 => Coenzyme F420-0. Coenzyme F420-0 + FMN <=> Dehydro coenzyme F420-0 + Reduced FMN (R12720, EC 1.3.8.17). Catalysed by dehydro coenzyme F420 reductase / coenzyme F420-0:L-glutamate ligase / coenzyme F420-1:gamma-L-glutamate ligase: DMT42_15905.
- S-(Hydroxymethyl)glutathione => S-Formylglutathione. S-(Hydroxymethyl)glutathione + NAD+ <=> S-Formylglutathione + NADH + H+ (R06983, EC 1.1.1.284). Catalysed by S-(hydroxymethyl)glutathione dehydrogenase / alcohol dehydrogenase: DMT42_07610.

Modules complete in this genome:
- Serine biosynthesis, glycerate-3P => serine (M00020)
